One subsystem of EMBL GEMs Azorhizobium caulinodans ORS 571, a genome-scale metabolic model of Azorhizobium caulinodans ORS 571: 10 reactions and 16 genes.
The model file names no subsystems; reactions are grouped by the subsystem or pathway that their identifiers have in BiGG, VMH, KEGG or MetaCyc, so a group may be only a fragment of its pathway.

1. D-serine dehydrogenase
   Nicotinamide adenine dinucleotide phosphate + D-Serine ⇌ 2-Aminomalonate semialdehyde + H+ + Nicotinamide adenine dinucleotide phosphate - reduced  (cytosol)
   Genes: WP_012169467.1

2. L-serine dehydrogenase, EC 1.1.1.276
   Nicotinamide adenine dinucleotide phosphate + L-Serine ⇌ 2-Aminomalonate semialdehyde + H+ + Nicotinamide adenine dinucleotide phosphate - reduced  (cytosol)
   Genes: WP_012169467.1 or WP_043878935.1

3. Glycerate kinase, EC 2.7.1.31
   ATP + (R)-Glycerate → D-Glycerate 2-phosphate + ADP + H+  (cytosol)
   Genes: WP_043878757.1

4. Phosphoglycerate dehydrogenase, EC 1.1.1.95
   3-Phospho-D-glycerate + Nicotinamide adenine dinucleotide → 3-Phosphohydroxypyruvate + H+ + Nicotinamide adenine dinucleotide - reduced  (cytosol)
   Genes: WP_012168710.1 or WP_012169289.1 or WP_012169516.1 or WP_012171549.1

5. Phosphoserine transaminase, EC 2.6.1.52
   3-Phosphohydroxypyruvate + L-Glutamate → 2-Oxoglutarate + O-Phospho-L-serine  (cytosol)
   Genes: WP_012169515.1

6. Phosphoserine phosphatase (L-serine), EC 3.1.3.3
   H2O + O-Phospho-L-serine → Phosphate + L-Serine  (cytosol)
   Genes: WP_043879333.1

7. Glycine hydroxymethyltransferase, reversible, EC 2.1.2.1
   L-Serine + 5,6,7,8-Tetrahydrofolate ⇌ Glycine + H2O + 5,10-Methylenetetrahydrofolate  (cytosol)
   Genes: WP_012169792.1 or WP_043879456.1

8. Glycine C-acetyltransferase, EC 2.3.1.37
   Acetyl-CoA + Glycine ⇌ L-2-Amino-3-oxobutanoate + Coenzyme A  (cytosol)
   Genes: WP_081434090.1

9. L-serine deaminase, EC 4.3.1.19
   L-Serine → Ammonium + Pyruvate  (cytosol)
   Genes: WP_012170826.1 or WP_012171574.1 or WP_012172396.1 or WP_043878981.1

10. D-serine deaminase, EC 4.3.1.18
   D-Serine → Ammonium + Pyruvate  (cytosol)
   Genes: WP_012172396.1

Subsystem: Glycine and Serine Metabolism